Nicotine addiction - Lutra lutra (Eurasian river otter)
KEGG pathway llv05033
Organism: Lutra lutra (Eurasian river otter) (Eukaryotes > Animals > Mammals > Carnivora)
Projected from a reference pathway through KEGG orthologs, so not all of it need apply to this organism.
Class: Human Diseases > Substance dependence

Nicotine is one of the main psychoactive ingredients in tobacco that contributes to the harmful tobacco smoking habit. A common feature of addictive drugs, including nicotine, is that they increase dopamine (DA) release in the nucleus accumbens (NAc). The principal dopaminergic projections to NAc arise from neurons in the ventral tegmental area (VTA). In the VTA, alpha6- and alpha4beta2-containing nAChRs (alpha6*-AChRs and alpha4beta2*-AChRs, respectively) are located on GABAergic terminals and provide inhibitory inputs onto DAergic neuons, while alpha7*-nAChRs are located on glutamatergic terminals and activation of these receptors enhances glutamate release and increases excitability of DAergic neurons. Nicotine acts as an agonist to activate and desensitize these nicotinic acetylcholine receptors (nAChRs). After a short exposure to nicotine, alpha6*- and alpha4beta2*- nAChRs on GABAergic afferents are desensitized, decreasing GABA release and decreasing local inhibition of DA neurons. But the alpha7*-nAChRs on glutamatergic afferents remain active and enhance glutamate excitation of the DA neurons, leading to increased DA release in the NAc -and so facilitate the reinforcing effects of nicotine.

[Interactions and regulation (reference wiring, genes placed by orthology)]
* Acetylcholine activates CHRNA6.
* Nicotine binds CHRNA6.
* 4-Aminobutanoate activates GABRA2 group (GABRA2, GABRA1, GABRA5, GABRB3, GABRD, GABRE, GABRQ, GABRP).
* Acetylcholine activates CHRNA4/CHRNB2.
* Nicotine binds CHRNA4/CHRNB2.
* Acetylcholine activates CHRNA7.
* Nicotine activates CHRNA7.
* L-Glutamate activates GRIN1 group (GRIN1, GRIN2A, GRIN2B, GRIN2C, GRIN2D, GRIN3A, GRIN3B) and GRIA1 group (GRIA1, GRIA2, GRIA3, GRIA4).

[Genes]
* CACNA1A (125083811): voltage-dependent calcium channel P/Q type alpha-1A [K04344]
* CHRNA4 (125110003): nicotinic acetylcholine receptor alpha-4 [K04806]
* CHRNA6 (125092804): nicotinic acetylcholine receptor alpha-6 [K04808]
* CHRNA7 (125105622): nicotinic acetylcholine receptor alpha-7 [K04809]
* CHRNB2 (125086093): nicotinic acetylcholine receptor beta-2 [K04813]
* CACNA1B (125083483): voltage-dependent calcium channel N type alpha-1B [K04849]
* GABRA2 (125093690): gamma-aminobutyric acid receptor subunit alpha-2 isoform X1 [K05175]
* GABRA1 (125100736): gamma-aminobutyric acid receptor subunit alpha-1 [K05175]
* GABRA5 (125105607): gamma-aminobutyric acid receptor subunit alpha-5 [K05175]
* GABRB3 (125105549): gamma-aminobutyric acid receptor subunit beta-3 [K05181]
* GABRD (125097028): gamma-aminobutyric acid receptor subunit delta [K05184]
* GABRE (125091885): gamma-aminobutyric acid receptor subunit epsilon [K05185]
* GABRP (125101320): gamma-aminobutyric acid receptor subunit pi [K05189]
* GABRQ (125091884): gamma-aminobutyric acid receptor subunit theta [K05192]
* GRIA1 (125100568): glutamate receptor 1 isoform X1 [K05197]
* GRIA2 (125093104): glutamate receptor 2 isoform X1 [K05198]
* GRIA3 (125092047): glutamate receptor 3 [K05199]
* GRIA4 (125078340): glutamate receptor 4 isoform X1 [K05200]
* GRIN1 (125083753): glutamate receptor ionotropic, NMDA 1 [K05208]
* GRIN2A (125090978): glutamate receptor ionotropic, NMDA 2A [K05209]
* GRIN2B (125107946): glutamate receptor ionotropic, NMDA 2B [K05210]
* GRIN2C (125088031): glutamate receptor ionotropic, NMDA 2C [K05211]
* GRIN2D (125089770): glutamate receptor ionotropic, NMDA 2D [K05212]
* GRIN3A (125083499): glutamate receptor ionotropic, NMDA 3A [K05213]
* GRIN3B (125087274): glutamate receptor ionotropic, NMDA 3B [K05214]
* SLC17A6 (125078818): vesicular glutamate transporter 2 [K12302]
* SLC17A7 (125089936): vesicular glutamate transporter 1 [K12302]
* SLC17A8 (125107913): vesicular glutamate transporter 3 isoform X1 [K12302]
* SLC32A1 (125110075): vesicular inhibitory amino acid transporter [K15015]
